AGORA2 Lachnospiraceae nov ERR171274: Fatty acid oxidation
Organism: Lachnospiraceae nov ERR171274
9 reactions and 7 genes.
Reactions are grouped by the subsystem they have in other AGORA2 strains.

1. acetyl-CoA C-acyltransferase (butanoyl-CoA) (r), EC 2.3.1.16
   Acetyl-CoA + Butanoyl-CoA <-> 3-Oxohexanoyl-CoA + Coenzyme A  (cytoplasm)
   Genes: ERR171274.contigs.RAST.CDS.1338 or ERR171274.contigs.RAST.CDS.1411 or ERR171274.contigs.RAST.CDS.1411 or ERR171274.contigs.RAST.CDS.1338

2. acetyl-CoA C-acyltransferase (hexanoyl-CoA) (r), EC 2.3.1.16
   Acetyl-CoA + Hexanoyl-CoA (n-C6:0CoA) <-> 3-Oxooctanoyl-CoA + Coenzyme A  (cytoplasm)
   Genes: ERR171274.contigs.RAST.CDS.1338 or ERR171274.contigs.RAST.CDS.1411

3. acetyl-CoA C-acyltransferase (octanoyl-CoA) (r), EC 2.3.1.16
   Acetyl-CoA + Octanoyl-CoA (n-C8:0CoA) <-> 3-Oxodecanoyl-CoA + Coenzyme A  (cytoplasm)
   Genes: ERR171274.contigs.RAST.CDS.1338 or ERR171274.contigs.RAST.CDS.1411

4. acetyl-CoA C-acyltransferase (decanoyl-CoA) (r), EC 2.3.1.16
   Acetyl-CoA + Decanoyl-CoA (n-C10:0CoA) <-> 3-Oxododecanoyl-CoA + Coenzyme A  (cytoplasm)
   Genes: ERR171274.contigs.RAST.CDS.1411 or ERR171274.contigs.RAST.CDS.1338

5. acetyl-CoA C-acyltransferase (dodecanoyl-CoA) (r), EC 2.3.1.16
   Acetyl-CoA + Dodecanoyl-CoA (n-C12:0CoA) <-> 3-Oxotetradecanoyl-CoA + Coenzyme A  (cytoplasm)
   Genes: ERR171274.contigs.RAST.CDS.1338 or ERR171274.contigs.RAST.CDS.1411

6. acetyl-CoA C-acyltransferase (tetradecanoyl-CoA) (r), EC 2.3.1.16
   Acetyl-CoA + Tetradecanoyl-CoA (n-C14:0CoA) <-> 3-oxopalmitoyl-CoA(4-) + Coenzyme A  (cytoplasm)
   Genes: ERR171274.contigs.RAST.CDS.1338 or ERR171274.contigs.RAST.CDS.1411

7. Acetyl Coenzyme A Carboxylase, EC 6.4.1.2
   Acetyl-CoA + ATP + Bicarbonate -> ADP + proton + Malonyl-CoA + hydrogenphosphate  (cytoplasm)
   Genes: ERR171274.contigs.RAST.CDS.3772

8. Malonyl Coenzyme A-Acp Transacylase, EC 2.3.1.85
   acyl carrier protein + Malonyl-CoA <-> Coenzyme A + Malonyl-[acyl-carrier protein]  (cytoplasm)
   Genes: ERR171274.contigs.RAST.CDS.1232

9. Acetyl Coenzyme A Acp Transacylase, EC 2.3.1.38
   acyl carrier protein + Acetyl-CoA <-> Acetyl-ACP + Coenzyme A  (cytoplasm)
   Genes: (ERR171274.contigs.RAST.CDS.2888 or ERR171274.contigs.RAST.CDS.1229) and ERR171274.contigs.RAST.CDS.1234